EMBL GEMs Glycomyces harbinensis CGMCC 4 3516: Fatty acid activation
Organism: Glycomyces harbinensis CGMCC 4 3516
3 reactions and 3 genes.
The model file names no subsystems; reactions are grouped by the subsystem or pathway that their identifiers have in BiGG, VMH, KEGG or MetaCyc, so a group may be only a fragment of its pathway.

1. Fatty acid  CoA ligase  hexadecanoate, EC 6.2.1.3
   ATP + CoA + Hexadecanoate (n-C16:0) -> AMP + Palmitoyl-CoA (n-C16:0CoA) + Diphosphate  (cytosol)
   Genes: WP_091038447.1 or WP_091039423.1 or WP_091039543.1

2. Fatty acid  CoA ligase  hexadecenoate
   ATP + CoA + Hexadecenoate (n-C16:1) -> AMP + Hexadecenoyl-CoA (n-C16:1CoA) + Diphosphate  (cytosol)
   Genes: WP_091039423.1 or WP_091039543.1

3. Fatty acid  CoA ligase  octadecenoate
   ATP + CoA + Octadecenoate (n-C18:1) -> AMP + Octadecenoyl-CoA (n-C18:1CoA) + Diphosphate  (cytosol)
   Genes: WP_091039423.1 or WP_091039543.1

Genes: WP_091038447.1, WP_091039423.1, WP_091039543.1